Organism: Elaeis guineensis
Source: MapMan bin assignment (PLAZA 5.0)

HDA9-PWR complex (3):
p5.00_sc00026_p0002, p5.00_sc00033_p0019, p5.00_sc00121_p0057

SNL-HDA19 complex (16):
p5.00_sc00134_p0054, p5.00_sc00061_p0039, p5.00_sc00017_p0209, p5.00_sc00047_p0055, p5.00_sc00193_p0013, p5.00_sc00085_p0021, p5.00_sc00008_p0092, p5.00_sc00036_p0145, p5.00_sc00063_p0070, p5.00_sc00039_p0102, p5.00_sc00001_p0012, p5.00_sc00061_p0009, p5.00_sc00201_p0007, p5.00_sc00017_p0210, p5.00_sc00008_p0161, p5.00_sc00106_p0008

Subgroup 3 (7):
p5.00_sc00001_p0012, p5.00_sc00039_p0102, p5.00_sc00008_p0092, p5.00_sc00018_p0205, p5.00_sc00061_p0009, p5.00_sc00043_p0018, p5.00_sc00026_p0002

MapMan bin: Chromatin organisation > post-translational histone modification > histone deacetylation > HD1 histone deacetylase family > class-I histone deacetylase activities
Identifier: 12.3.2.1.1
Parent bin: Chromatin organisation > post-translational histone modification > histone deacetylation > HD1 histone deacetylase family
Child terms with annotated genes: Chromatin organisation > post-translational histone modification > histone deacetylation > HD1 histone deacetylase family > class-I histone deacetylase activities > HDA9-PWR deacetylation complex (3); Chromatin organisation > post-translational histone modification > histone deacetylation > HD1 histone deacetylase family > class-I histone deacetylase activities > SNL-HDA19 histone deacetylase complex (16); Chromatin organisation > post-translational histone modification > histone deacetylation > HD1 histone deacetylase family > class-I histone deacetylase activities > histone deacetylase (HDA8) (7)
